Purine synthesis in Lachnospiraceae nov ERR1022480
Subsystem of AGORA2 Lachnospiraceae nov ERR1022480, a genome-scale metabolic model of Lachnospiraceae nov ERR1022480, version 2.01. It holds 11 reactions and 9 genes.
Reactions are grouped by the subsystem they have in other AGORA2 strains.

reaction | equation | compartment | EC | gene rule | PMID
adenylsuccinate lyase | N6-(1,2-Dicarboxyethyl)-AMP <=> AMP + Fumarate | cytoplasm | 4.3.2.2 | ERR1022480.contigs.RAST.CDS.2582 | -
adenylosuccinate lyase | (S)-2-[5-Amino-1-(5-phospho-D-ribosyl)imidazole-4-carboxamido]succinate <=> 5-Amino-1-(5-Phospho-D-ribosyl)imidazole-4-carboxamide + Fumarate | cytoplasm | 4.3.2.2 | ERR1022480.contigs.RAST.CDS.2582 | -
Phosphoribosylaminoimidazolecarboxamide Formyltransferase | 10-Formyltetrahydrofolate + 5-Amino-1-(5-Phospho-D-ribosyl)imidazole-4-carboxamide <=> 5-Formamido-1-(5-phospho-D-ribosyl)imidazole-4-carboxamide + 5,6,7,8-Tetrahydrofolate | cytoplasm | 2.1.2.3 | ERR1022480.contigs.RAST.CDS.661 and ERR1022480.contigs.RAST.CDS.661 | -
IMP Cyclohydrolase | H2O + IMP <=> 5-Formamido-1-(5-phospho-D-ribosyl)imidazole-4-carboxamide | cytoplasm | 2.1.2.3, 3.5.4.10 | ERR1022480.contigs.RAST.CDS.661 and ERR1022480.contigs.RAST.CDS.661 | -
Glutamine Phosphoribosyldiphosphate Amidotransferase | L-glutamine + H2O + 5-Phospho-alpha-D-ribose 1-diphosphate => L-glutamate + Diphosphate + 5-Phospho-beta-D-ribosylamine | cytoplasm | 2.4.2.14 | ERR1022480.contigs.RAST.CDS.2581 | -
phosphoribosylglycinamide synthetase | ATP + Glycine + 5-Phospho-beta-D-ribosylamine => ADP + N1-(5-Phospho-D-ribosyl)glycinamide + H+ + phosphate | cytoplasm | 6.3.4.13 | ERR1022480.contigs.RAST.CDS.2122 | -
phosphoribosylglycinamide formyltransferase, irreversible | 10-Formyltetrahydrofolate + N1-(5-Phospho-D-ribosyl)glycinamide => N2-Formyl-N1-(5-phospho-D-ribosyl)glycinamide + H+ + 5,6,7,8-Tetrahydrofolate | cytoplasm | 2.1.2.2 | ERR1022480.contigs.RAST.CDS.2121 | -
Phosphoribosylformylglycinamidine Synthase | ATP + N2-Formyl-N1-(5-phospho-D-ribosyl)glycinamide + L-glutamine + H2O => ADP + 2-(Formamido)-N1-(5-phospho-D-ribosyl)acetamidine + L-glutamate + H+ + phosphate | cytoplasm | 6.3.5.3 | ERR1022480.contigs.RAST.CDS.566 and unknown gene and ERR1022480.contigs.RAST.CDS.566 | -
phosphoribosylaminoimidazole synthase | ATP + 2-(Formamido)-N1-(5-phospho-D-ribosyl)acetamidine => ADP + 5-amino-1-(5-phospho-D-ribosyl)imidazole + 2 H+ + phosphate | cytoplasm | 6.3.3.1 | ERR1022480.contigs.RAST.CDS.2120 | -
Phosphoribosylaminoimidazole carboxylase | 5-amino-1-(5-phospho-D-ribosyl)imidazole + ATP + Bicarbonate => 5-amino-1-(5-phospho-D-ribosyl)imidazole-4-carboxylate + ADP + H+ + phosphate | cytoplasm | 4.1.1.21 | unknown gene and ERR1022480.contigs.RAST.CDS.2119 | -
phosphoribosylaminoimidazolesuccinocarboxamide synthase | 5-amino-1-(5-phospho-D-ribosyl)imidazole-4-carboxylate + L-aspartate + ATP => (S)-2-[5-Amino-1-(5-phospho-D-ribosyl)imidazole-4-carboxamido]succinate + ADP + H+ + phosphate | cytoplasm | 6.3.2.6 | ERR1022480.contigs.RAST.CDS.426 | -